Organism: Oryza sativa Japonica Group
Source: MapMan bin assignment (MapMan store resource 541)

Genes assigned to this bin (2):
- LOC4324211 (kinesin-like protein KIN-8A)
- LOC4334272 (kinesin-like protein KIN-8B)

MapMan bin: Cytoskeleton organisation > microtubular network > Kinesin microtubule-based motor protein activities > motor protein (Kinesin-8)
Identifier: 20.1.3.7
Parent bin: Cytoskeleton organisation > microtubular network > Kinesin microtubule-based motor protein activities
